A KEGG organism pathway
Organism: Edaphobacter albus (Prokaryotes > Bacteria > Acidobacteriota > Edaphobacter)
Projected from a reference pathway through KEGG orthologs, so not all of it need apply to this organism.

Reaction sequence 1 (genes listed for only part of it):
Step 1: Acetyl-CoA + Oxaloacetate <=> Citrate. Citrate + CoA <=> Acetyl-CoA + H2O + Oxaloacetate (R00351, EC 2.3.3.5). Catalysed by 2-methylcitrate synthase: H7846_04895.
Step 2: Citrate <=> cis-Aconitate. Citrate <=> cis-Aconitate + H2O (R01325, EC 4.2.1.3). Catalysed by aconitate hydratase A / 2-methylisocitrate dehydratase: acnA (H7846_17560).
Step 3: cis-Aconitate <=> Isocitrate. Isocitrate <=> cis-Aconitate + H2O (R01900, EC 4.2.1.3). Catalysed by aconitate hydratase A / 2-methylisocitrate dehydratase: acnA.
Step 4: Isocitrate => Glyoxylate. Reaction R00479. No gene is listed for this step.
Step 5: Acetyl-CoA + Glyoxylate => (S)-Malate. Reaction R00472 or R00473 then R10612. No gene is listed for this step.
Step 6: (S)-Malate <=> Oxaloacetate. (S)-Malate + NAD+ <=> Oxaloacetate + NADH + H+ (R00342, EC 1.1.1.37). Catalysed by malate dehydrogenase: mdh (H7846_08525).

Reaction sequence 2:
Step 1: Propanoyl-CoA => (S)-Methylmalonyl-CoA. ATP + Propanoyl-CoA + HCO3- <=> ADP + Orthophosphate + (S)-Methylmalonyl-CoA (R01859, EC 6.4.1.3). Catalysed by propionyl-CoA carboxylase beta subunit: H7846_00465.
Step 2: (S)-Methylmalonyl-CoA => (R)-Methylmalonyl-CoA. (R)-Methylmalonyl-CoA <=> (S)-Methylmalonyl-CoA (R02765, EC 5.1.99.1). Catalysed by methylmalonyl-CoA/ethylmalonyl-CoA epimerase: H7846_02200.
Step 3: (R)-Methylmalonyl-CoA <=> Succinyl-CoA (R00833, EC 5.4.99.2). Catalysed by methylmalonyl-CoA mutase, N-terminal domain: H7846_15910; methylmalonyl-CoA mutase, C-terminal domain: H7846_06450.

Further reactions:
* Acetyl-CoA => Acetoacetyl-CoA. 2 Acetyl-CoA <=> CoA + Acetoacetyl-CoA (R00238, EC 2.3.1.9). Catalysed by acetyl-CoA C-acetyltransferase: H7846_04910.
* (2S)-Ethylmalonyl-CoA <=> (2R)-Ethylmalonyl-CoA (R09979, EC 5.1.99.1). Catalysed by methylmalonyl-CoA/ethylmalonyl-CoA epimerase: H7846_02200.
* 2-Phosphoglycolate => Glycolate. 2-Phosphoglycolate + H2O <=> Glycolate + Orthophosphate (R01334, EC 3.1.3.18). Catalysed by phosphoglycolate phosphatase: H7846_09050.
* Hydrogen peroxide => Oxygen. 2 Hydrogen peroxide <=> Oxygen + 2 H2O (R00009, EC 1.11.1.6). Catalysed by catalase: H7846_06950.
* Glycine => L-Serine. 5,10-Methylenetetrahydrofolate + Glycine + H2O <=> Tetrahydrofolate + L-Serine (R00945, EC 2.1.2.1). Catalysed by glycine hydroxymethyltransferase: H7846_01790.
* Hydroxypyruvate => D-Glycerate. D-Glycerate + NAD+ <=> Hydroxypyruvate + NADH + H+ (R01388, EC 1.1.1.29). Catalysed by glycerate dehydrogenase: H7846_03280.
* Glycine => Ammonia. Glycine + Tetrahydrofolate + NAD+ <=> 5,10-Methylenetetrahydrofolate + Ammonia + CO2 + NADH + H+ (R01221, EC 1.4.1.27). Catalysed by glycine cleavage system P protein (glycine dehydrogenase) subunit 1: gcvPA (H7846_15935); glycine cleavage system P protein (glycine dehydrogenase) subunit 2: gcvPB (H7846_15945); dihydrolipoyl dehydrogenase: lpdA (H7846_01285); glycine cleavage system T protein (aminomethyltransferase): gcvT (H7846_15920); glycine cleavage system H protein: gcvH (H7846_15930).
* Formate <=> CO2. Formate + NAD+ <=> H+ + CO2 + NADH (R00519, EC 1.17.1.9). Catalysed by formate dehydrogenase major subunit: fdhF (H7846_15640).
* Glycolate <=> Glyoxylate. Glycolate + NAD+ <=> Glyoxylate + NADH + H+ (R00717, EC 1.1.1.29). Catalysed by glycerate dehydrogenase: H7846_03280.
* L-Glutamate => L-Glutamine. ATP + L-Glutamate + Ammonia <=> ADP + Orthophosphate + L-Glutamine (R00253, EC 6.3.1.2). Catalysed by glutamine synthetase: H7846_03350, H7846_08510.
* L-Glutamine + 2-Oxoglutarate => L-Glutamate. 2 L-Glutamate + 2 Oxidized ferredoxin <=> L-Glutamine + 2-Oxoglutarate + 2 Reduced ferredoxin + 2 H+ (R00021, EC 1.4.7.1). Catalysed by glutamate synthase (ferredoxin): H7846_10995.
* Hydroxypyruvate <=> 2-Hydroxy-3-oxopropanoate (R01394, EC 5.3.1.22). Catalysed by hydroxypyruvate isomerase: H7846_16650.
* Acetate => Acetyl-CoA. ATP + Acetate + CoA <=> AMP + Diphosphate + Acetyl-CoA (R00235, EC 6.2.1.1). Catalysed by acetyl-CoA synthetase: acs (H7846_15090).
* 4-Hydroxy-2-oxoglutarate <=> Pyruvate + Glyoxylate (R00470, EC 4.1.3.42). Catalysed by 2-dehydro-3-deoxyphosphogluconate aldolase / (4S)-4-hydroxy-2-oxoglutarate aldolase: eda (H7846_13265).
* N-Formylderivatives => Formate. 10-Formyltetrahydrofolate + H2O <=> Formate + Tetrahydrofolate (R00944, EC 3.5.1.10). Catalysed by formyltetrahydrofolate deformylase: purU (H7846_17655).

The pathway described above: Glyoxylate and dicarboxylate metabolism - Edaphobacter albus
KEGG pathway edg00630
Class: Metabolism > Carbohydrate metabolism

Modules complete in this genome:
* Glycine cleavage system (M00621)
